DUMP biosynthesis in Drosophila navojoa

Class: Pyrimidine metabolism. Proteins placed by automatic annotation (unreviewed entries).

Sub-pathway: dUMP from dCTP (dUTP route)
Step 2 of 2: dUTP diphosphatase (EC 3.6.1.23). Genes: AWZ03_006903 (A0A484BD50)
  dUTP + H2O = dUMP + diphosphate + H(+) [RHEA:10248]
